Sec pathway in Catellatospora IY07-71

Genome GCF_018326265.1 (Actinomycetota); 7 of 9 orthologous groups present.

- SecA, Preprotein translocase subunit SecA (COG0653): CS0771_RS02120 (WP_212839545.1, 944 aa), CS0771_RS24320 (WP_212843161.1, 818 aa)
- SecE, Preprotein translocase subunit SecE (COG0690): CS0771_RS03660 (WP_212839766.1, 130 aa)
- SecG, Protein translocase subunit SecG (COG1314): CS0771_RS35790 (WP_203741308.1, 88 aa)
- SecY, Preprotein translocase subunit SecY (COG0201): CS0771_RS03480 (WP_212839754.1, 442 aa)
- Srp, Signal recognition particle GTPase Srp/Ffh (COG0541): CS0771_RS11830 (WP_212841022.1, 518 aa)
- FtsY, Signal recognition particle GTPase FtsY (COG0552): CS0771_RS11805 (WP_212841019.1, 424 aa)
- YidC, Membrane protein insertase Oxa1/YidC/SpoIIIJ (COG0706): CS0771_RS06620 (WP_212840222.1, 292 aa), CS0771_RS13875 (WP_212841348.1, 247 aa)
Not found in this genome: SecB (COG1952), Oxa1 (COG1422)
